Organism: Roseateles puraquae. Proteins placed by automatic annotation (unreviewed entries).

Member: tRNA (guanine(46)-N(7))-methyltransferase (EC 2.1.1.33). Genes: trmB (CDO81_02890, A0A254NGT8)
  guanosine(46) in tRNA + S-adenosyl-L-methionine = N(7)-methylguanosine(46) in tRNA + S-adenosyl-L-homocysteine [RHEA:42708]

Pathway: N(7)-methylguanine-tRNA biosynthesis (trna modification) in Roseateles puraquae.
